Organism: Eucalyptus grandis
Source: MapMan bin assignment (PLAZA 5.0)

Genes assigned to this bin (3):
- LOC104423188 (chaperone protein DnaJ)
- LOC104426642 (chaperone protein dnaJ A6, chloroplastic)
- LOC104456357 (chaperone protein DnaJ)

MapMan bin: Protein homeostasis > protein quality control > plastidial Hsp70 chaperone system > co-chaperone (Hsp40)
Identifier: 19.1.4.2
Parent bin: Protein homeostasis > protein quality control > plastidial Hsp70 chaperone system
